Organism: Solanum tuberosum
Source: MapMan bin assignment (Mercator4 v7, UniTato)

Genes assigned to this bin (3):
- Soltu.DM.02G031440
- Soltu.DM.04G032110
- Soltu.DM.12G006330

MapMan bin: Solute transport > channel-mediated transport > OSCA-type calcium-permeable channel activities > calcium-permeable channel *(OSCA2)
Identifier: 24.3.8.2
Parent bin: Solute transport > channel-mediated transport > OSCA-type calcium-permeable channel activities
